L-glutamate biosynthesis via GLT pathway in Piromyces finnis

Class: Amino-acid biosynthesis. Proteins placed by automatic annotation (unreviewed entries).

Sub-pathway: L-glutamate from 2-oxoglutarate and L-glutamine (NADP(+) route)
Step 1 of 1: glutamate synthase (NADPH) (EC 1.4.1.13); glutamate synthase (NADH) (EC 1.4.1.14). Genes: BCR36DRAFT_582271 (A0A1Y1VFE8)
  2 L-glutamate + NADP(+) = L-glutamine + 2-oxoglutarate + NADPH + H(+) [RHEA:15501]
  2 L-glutamate + NAD(+) = L-glutamine + 2-oxoglutarate + NADH + H(+) [RHEA:13753]
